Oxidative phosphorylation in Sediminibacillus halophilus

Class: Energy metabolism. Proteins placed by automatic annotation (unreviewed entries).

Member: cytochrome-c oxidase (EC 7.1.1.9). Genes: SAMN05216244_0734 (A0A1G9MV31)
  4 Fe(II)-[cytochrome c] + O2 + 8 H(+)(in) = 4 Fe(III)-[cytochrome c] + 2 H2O + 4 H(+)(out) [RHEA:11436]
Member: cytochrome-c oxidase (EC 7.1.1.9). Genes: SAMN05216244_1329 (A0A1G9PA21)
  4 Fe(II)-[cytochrome c] + O2 + 8 H(+)(in) = 4 Fe(III)-[cytochrome c] + 2 H2O + 4 H(+)(out) [RHEA:11436]
  2 a quinol + O2 = 2 a quinone + 2 H2O [RHEA:55376]
